Pathway: Mycolic acid biosynthesis - Aquirufa nivalisilvae
KEGG pathway psez00074
Organism: Aquirufa nivalisilvae (Prokaryotes > Bacteria > Bacteroidota > Aquirufa)
The steps and any description are KEGG's general ones. This genome's genes are matched to them by orthology.
Class: Metabolism > Lipid metabolism

Reactions:
Malonyl-CoA + Acyl-carrier protein => Malonyl-[acyl-carrier protein]. Malonyl-CoA + Acyl-carrier protein <=> CoA + Malonyl-[acyl-carrier protein] (R01626, EC 2.3.1.39). Catalysed by [acyl-carrier-protein] S-malonyltransferase: fabD (HME7025_00902).

Other genes on the map:
HME7025_00892: Acyl carrier protein [K02078]
HME7025_00996: Stearoyl-[acyl-carrier-protein] 9-desaturase [K03921; EC 1.14.19.2, 1.14.19.11, 1.14.19.26]
